Organism: Olea europaea
Source: MapMan bin assignment (PLAZA 5.0)

Genes assigned to this bin (4):
Oeu007038.1, Oeu046237.2, Oeu047739.1, Oeu055743.2

MapMan bin: Vesicle trafficking > Golgi-ER retrograde trafficking > Coat protein I (COPI) coatomer machinery > coat protein complex > subunit alpha
Identifier: 22.2.1.1.1
Parent bin: Vesicle trafficking > Golgi-ER retrograde trafficking > Coat protein I (COPI) coatomer machinery > coat protein complex
